Organism: Oceanobacillus sojae. Proteins placed by automatic annotation (unreviewed entries).

Sub-pathway: D-fructose 6-phosphate from N-acetylneuraminate
Step 3 of 5: N-acylglucosamine-6-phosphate 2-epimerase (EC 5.1.3.9). Genes: nanE_1 (OSO01_17190, A0A511ZHR0), nanE_2 (OSO01_18020, A0A511ZI01), nanE_3 (OSO01_23380, A0A511ZJI6)
  an N-acyl-D-glucosamine 6-phosphate = an N-acyl-D-mannosamine 6-phosphate [RHEA:23932]
Step 5 of 5: glucosamine-6-phosphate deaminase (EC 3.5.99.6). Genes: nagB (OSO01_29580, A0A511ZLD8)
  alpha-D-glucosamine 6-phosphate + H2O = beta-D-fructose 6-phosphate + NH4(+) [RHEA:12172]

Pathway: N-acetylneuraminate degradation (amino-sugar metabolism) in Oceanobacillus sojae.
